Pinobanksin biosynthesis

Organism: Oryza punctata
Source: Plant Reactome R-OPU-1119513; GO: flavonoid biosynthetic process (GO:0009813)

Inferred computationally, by protein orthology, from the curated rice pathway; names of forms and residue numbers follow that pathway's proteins.

Part of: Secondary metabolism

Steps:

Reaction 1: pinocembrin chalcone->(2S)-pinocembrin
Inputs: pinocembrin chalcone
Outputs: (2S)-pinocembrin
Takes place in: cytosol
Catalyst: chalcone isomerase 3, chalcone isomerase activity (EC 5.5.1.6)
Where:
  chalcone isomerase 3 = any of OPUNC02G12890, OPUNC03G36100

Participating genes (2): OPUNC02G12890, OPUNC03G36100